Organism: Xylella fastidiosa 9a5c. Proteins placed by automatic annotation (unreviewed entries).

Member: phosphogluconate dehydratase (EC 4.2.1.12). Genes: edd (XF_1062, Q9PEG6)
  6-phospho-D-gluconate = 2-dehydro-3-deoxy-6-phospho-D-gluconate + H2O [RHEA:17277]

Pathway: Entner-Doudoroff pathway (carbohydrate metabolism) in Xylella fastidiosa 9a5c.
